One subsystem of Path2Models BMID000000141350, a genome-scale metabolic model of Serratia sp. AS12: 2 reactions.
The model assigns no subsystems; reactions are grouped by the KEGG pathway of their KEGG reaction, so a group may be only a fragment of its pathway. Arrows are two-way because the pipeline did not curate directions.

- H(+) + dTDP + erythromycin D <-> dTDP-3-dimethylamino-3,4,6-trideoxy-alpha-D-glucose + 3-O-alpha-mycarosylerythronolide B in the intracellular. dTDP-D-desosamine:3-O-mycarosylerythronolide-B 5-O-beta-D-desosaminyltransferase (EC 2.4.1.278), no gene assigned. KEGG R05531.
- H(+) + dTDP + 3-O-alpha-mycarosylerythronolide B <-> erythronolide B + dTDP-D-mycarose in the intracellular. dTDP-L-mycarose:erythronolide-B 3-O-alpha-mycarosyltransferase (EC 2.4.1.-), no gene assigned. KEGG R05530.

Subsystem: Biosynthesis of 12-, 14- and 16-membered macrolides